Pyrimidine catabolism in Raoultella ornithinolytica 2 156 04 S1 C1
Subsystem of AGORA2 Raoultella ornithinolytica 2 156 04 S1 C1, a genome-scale metabolic model of Raoultella ornithinolytica 2 156 04 S1 C1, version 2.01. It holds 14 reactions and 12 genes.

1. Beta-Ureidopropionase (D-3-Amino-Isobutanoate Forming) (BUP2)
   3-Ureidoisobutyrate + Water + 2 proton => D-3-Amino-isobutanoate + Carbon dioxide + Ammonium  (cytosol)
   Genes: AB00_RS20520 or AB00_RS20865

2. Cytosine Deaminase (CSND), EC 3.5.4.1
   cytosine + Water + proton => Ammonium + uracil  (cytosol)
   Genes: AB00_RS20235 or AB00_RS17465 or AB00_RS04540

3. Pyrimidine-Nucleoside Phosphorylase (Uracil) (PYNP2r), EC 2.4.2.2, 2.4.2.3
   hydrogenphosphate + Uridine <=> alpha-D-Ribose 1-phosphate + uracil  (cytosol)
   Genes: AB00_RS02230

4. DUTP Diphosphatase (DUTPDP), EC 3.6.1.-, 3.6.1.23, 3.6.1.9
   dUTP + Water => dUMP + proton + Diphosphate  (cytosol)
   Genes: AB00_RS03335

5. 5-Nucleotidase (dUMP) (NTD1), EC 3.1.3.5, 3.1.3.89
   dUMP + Water => Deoxyuridine + hydrogenphosphate  (cytosol)
   Genes: AB00_RS21165 or (AB00_RS07610 or AB00_RS24915)

6. 5-Methylcytosine aminohydrolase (MCSNAH1r), EC 3.5.4.1
   5-Methylcytosine + Water + proton => Ammonium + Thymine  (cytosol)
   Genes: AB00_RS17465 or AB00_RS20235 or AB00_RS04540

7. Thymidine Phosphorylase (TMDPP), EC 2.4.2.2, 2.4.2.4
   hydrogenphosphate + Thymidine <=> 2-Deoxy-D-ribose 1-phosphate + Thymine  (cytosol)
   Genes: AB00_RS24125

8. 5-Nucleotidase (UMP) (NTD2), EC 3.1.3.5
   Water + UMP => hydrogenphosphate + Uridine  (cytosol)
   Genes: AB00_RS21165

9. 5-Nucleotidase (dCMP) (NTD3), EC 3.1.3.5, 3.1.3.89
   dCMP + Water => Deoxycytidine + hydrogenphosphate  (cytosol)
   Genes: AB00_RS21165

10. Deoxycytidine Deaminase (DCYTD), EC 3.5.4.5
   Deoxycytidine + Water + proton => Deoxyuridine + Ammonium  (cytosol)
   Genes: AB00_RS10170

11. 5-Nucleotidase (CMP) (NTD4), EC 3.1.3.5, 3.1.3.91
   CMP + Water => Cytidine + hydrogenphosphate  (cytosol)
   Genes: AB00_RS21165

12. Cytidine Deaminase (CYTD), EC 3.5.4.5
   Cytidine + Water + proton => Ammonium + Uridine  (cytosol)
   Genes: AB00_RS10170

13. 5-Nucleotidase (dTMP) (NTD5), EC 3.1.3.35, 3.1.3.5, 3.1.3.89
   dTMP + Water => hydrogenphosphate + Thymidine  (cytosol)
   Genes: AB00_RS21165

14. B-Ureidopropionase (UPPN), EC 3.5.1.6
   N-carbamoyl-beta-alaninate + Water + 2 proton => beta-alanine + Carbon dioxide + Ammonium  (cytosol)
   Genes: AB00_RS20520 or AB00_RS20865

Genes: AB00_RS20520, AB00_RS20865, AB00_RS20235, AB00_RS17465, AB00_RS04540, AB00_RS10170, AB00_RS03335, AB00_RS21165, AB00_RS07610, AB00_RS24915, AB00_RS02230, AB00_RS24125